S-adenosyl-L-methionine biosynthesis in Anaerostipes caccae L1-92

Class: Amino-acid biosynthesis. Proteins placed by automatic annotation (unreviewed entries).

Sub-pathway: S-adenosyl-L-methionine from L-methionine
Step 1 of 1: methionine adenosyltransferase (EC 2.5.1.6). Genes: metK (ANACAC_03080, B0MHW8)
  L-methionine + ATP + H2O = S-adenosyl-L-methionine + phosphate + diphosphate [RHEA:21080]
